UMP biosynthesis via salvage pathway in Rosenbergiella nectarea

Class: Pyrimidine metabolism. Proteins placed by automatic annotation (unreviewed entries).

Sub-pathway: UMP from uridine
Step 1 of 1: uridine/cytidine kinase (EC 2.7.1.48). Genes: udk (SAMN05216522_11342, A0A1H9M1R0)
  uridine + ATP = UMP + ADP + H(+) [RHEA:16825]
  cytidine + ATP = CMP + ADP + H(+) [RHEA:24674]

Sub-pathway: uracil from uridine (phosphorylase route)
Step 1 of 1: uridine phosphorylase (EC 2.4.2.3); pyrimidine-nucleoside phosphorylase (EC 2.4.2.2). Genes: SAMN05216522_108159 (A0A1H9K0J0)
  uridine + phosphate = alpha-D-ribose 1-phosphate + uracil [RHEA:24388]

Sub-pathway: UMP from uracil
Step 1 of 1: uracil phosphoribosyltransferase (EC 2.4.2.9). Genes: upp (SAMN05216522_10774, A0A1H9J8Y4)
  UMP + diphosphate = 5-phospho-alpha-D-ribose 1-diphosphate + uracil [RHEA:13017]
